Protein modification > methylation > type-II arginine N-methyltransferase (PRMT7)
Cucumis sativus L., MapMan bin assignment (PLAZA 5.0)

Identifier: 18.10.3
Parent bin: Protein modification > methylation

Genes assigned to this bin (1):
- CsaV3_5G004210
